Organism: Pseudooceanicola albus. Proteins placed by automatic annotation (unreviewed entries).

Sub-pathway: 2-dehydro-3-deoxy-D-gluconate from pectin
Step 4 of 5: 5-dehydro-4-deoxy-D-glucuronate isomerase (EC 5.3.1.17). Genes: kduI (GR170_17685, A0A6L7G6V1), kduI (GR170_16285, A0A6L7G7L2)
  5-dehydro-4-deoxy-D-glucuronate = 3-deoxy-D-glycero-2,5-hexodiulosonate [RHEA:23896]

Pathway: pectin degradation (glycan metabolism) in Pseudooceanicola albus.
